Organism: Secale cereale
Source: MapMan bin assignment (PLAZA 5.0)

Maturase (1):
GWHGASIY000925

Factor (1):
GWHGASIY013486

Factor (2):
GWHGASIY026575, GWHGASIY026583

Factor (1):
GWHGASIY027443

Type-I factor (2):
GWHGASIY002797, GWHGASIY039748

Factor (3):
GWHGASIY040572, GWHGASIY022705, GWHGASIY005767

Helicase (4):
GWHGASIY008312, GWHGASIY008320, GWHGASIY019858, GWHGASIY024431

Factor (1):
GWHGASIY033655

Factor (1):
GWHGASIY032702

Factor (1):
GWHGASIY028674

Factor (2):
GWHGASIY013641, GWHGASIY031111

Factor (4):
GWHGASIY008170, GWHGASIY008996, GWHGASIY011756, GWHGASIY011834

MapMan bin: RNA processing > organelle machinery > pre-mRNA splicing > mitochondrial RNA splicing > group-II intron splicing
Identifier: 16.11.4.2.1
Parent bin: RNA processing > organelle machinery > pre-mRNA splicing > mitochondrial RNA splicing
Child terms with annotated genes: RNA processing > organelle machinery > pre-mRNA splicing > mitochondrial RNA splicing > group-II intron splicing > maturase (MatR) (1); RNA processing > organelle machinery > pre-mRNA splicing > mitochondrial RNA splicing > group-II intron splicing > splicing factor (MISF26) (1); RNA processing > organelle machinery > pre-mRNA splicing > mitochondrial RNA splicing > group-II intron splicing > splicing factor (MISF68) (2); RNA processing > organelle machinery > pre-mRNA splicing > mitochondrial RNA splicing > group-II intron splicing > splicing factor (MISF74) (1); RNA processing > organelle machinery > pre-mRNA splicing > mitochondrial RNA splicing > group-II intron splicing > type-I splicing factor (nMAT1/2) (2); RNA processing > organelle machinery > pre-mRNA splicing > mitochondrial RNA splicing > group-II intron splicing > type-II splicing factor (nMAT3/4) (3); RNA processing > organelle machinery > pre-mRNA splicing > mitochondrial RNA splicing > group-II intron splicing > RNA helicase (PMH) (4); RNA processing > organelle machinery > pre-mRNA splicing > mitochondrial RNA splicing > group-II intron splicing > splicing factor (mTERF) (1); RNA processing > organelle machinery > pre-mRNA splicing > mitochondrial RNA splicing > group-II intron splicing > trans-splicing factor (OTP43) (1); RNA processing > organelle machinery > pre-mRNA splicing > mitochondrial RNA splicing > group-II intron splicing > splicing factor (WTF9) (1); RNA processing > organelle machinery > pre-mRNA splicing > mitochondrial RNA splicing > group-II intron splicing > splicing factor (mCSF) (2); RNA processing > organelle machinery > pre-mRNA splicing > mitochondrial RNA splicing > group-II intron splicing > splicing factor (mPTH) (4)
